CTP biosynthesis via de novo pathway in Gimesia panareensis

Class: Pyrimidine metabolism. Proteins placed by automatic annotation (unreviewed entries).

Sub-pathway: UDP from UMP (UMPK route)
Step 1 of 1: UMP kinase (EC 2.7.4.22). Genes: pyrH (Enr10x_35220, A0A518A8J4)
  UMP + ATP = UDP + ADP [RHEA:24400]

Sub-pathway: CTP from UDP
Step 2 of 2: CTP synthase (glutamine hydrolyzing) (EC 6.3.4.2). Genes: pyrG (Enr10x_34340, A0A518A8E3)
  UTP + L-glutamine + ATP + H2O = CTP + L-glutamate + ADP + phosphate + 2 H(+) [RHEA:26426]
  UTP + NH4(+) + ATP = CTP + ADP + phosphate + 2 H(+) [RHEA:16597]
  L-glutamine + H2O = L-glutamate + NH4(+) [RHEA:15889]
